L-methionine biosynthesis via de novo pathway in Sulfurimonas autotrophica DSM 16294

Class: Amino-acid biosynthesis. Proteins placed by automatic annotation (unreviewed entries).

Sub-pathway: L-homoserine from L-aspartate
Step 1 of 3: aspartate kinase (EC 2.7.2.4). Genes: Saut_1702 (E0UPT7)
  L-aspartate + ATP = 4-phospho-L-aspartate + ADP [RHEA:23776]
Step 2 of 3: aspartate-semialdehyde dehydrogenase (EC 1.2.1.11). Genes: asd (Saut_0664, E0UQ38)
  L-aspartate 4-semialdehyde + phosphate + NADP(+) = 4-phospho-L-aspartate + NADPH + H(+) [RHEA:24284]

Sub-pathway: L-methionine from L-homocysteine (MetE route)
Step 1 of 1: 5-methyltetrahydropteroyltriglutamate--homocysteine S-methyltransferase (EC 2.1.1.14). Genes: metE (Saut_1236, E0UT43)
  5-methyltetrahydropteroyltri-L-glutamate + L-homocysteine = tetrahydropteroyltri-L-glutamate + L-methionine [RHEA:21196]

Sub-pathway: L-methionine from L-homocysteine (MetH route)
Step 1 of 1: methionine synthase (EC 2.1.1.13). Genes: Saut_2111 (E0US60)
  (6S)-5-methyl-5,6,7,8-tetrahydrofolate + L-homocysteine = (6S)-5,6,7,8-tetrahydrofolate + L-methionine [RHEA:11172]

Not placed at a step:
Other members. Genes: Saut_1911 (E0UQZ8)
